Pathway: Glycosaminoglycan degradation - Primulina huaijiensis
KEGG pathway phua00531
Organism: Primulina huaijiensis (Eukaryotes > Plants > Eudicots > African violet family)
Projected from a reference pathway through KEGG orthologs, so not all of it need apply to this organism.
Only part of this genome's gene assignments is listed here.
Class: Metabolism > Glycan biosynthesis and metabolism

## Keratan sulfate degradation (module M00079, partly present)
(1) Keratan sulfate => (Gal)2 (GlcNAc)2 (S)3. Reaction R07805.
(2) (Gal)2 (GlcNAc)2 (S)3 => (Gal)2 (GlcNAc)2 (S)2. Reaction R07806.
(3) (Gal)2 (GlcNAc)2 (S)2 => (Gal)1 (GlcNAc)2 (S)2. G01977 + H2O <=> G13073 + D-Galactose (R07807, EC 3.2.1.23). Catalysed by beta-galactosidase: 140991740.
(4) (Gal)1 (GlcNAc)2 (S)2 => (Gal)1 (GlcNAc)2 (S)1. Reaction R07808.
(5) (Gal)1 (GlcNAc)2 (S)1 => (Gal)1 (GlcNAc)1 (S)1. G13074 + H2O <=> G01391 + N-Acetyl-D-glucosamine (R07809, EC 3.2.1.52). Catalysed by hexosaminidase: 140958087, 140973936.
* Alternative to steps 4-5: (Gal)1 (GlcNAc)2 (S)2 => (Gal)1 (GlcNAc)1 (S)1. G13073 + H2O <=> G01391 + N-Acetyl-D-glucosamine 6-sulfate (R07810, EC 3.2.1.52). Catalysed by hexosaminidase: 140958087, 140973936.

## Further reactions
* Heparan sulfate <=> (GlcA)2 (GlcN)1 (GlcNAc)1 (LIdoA)1 (S)4. Heparan sulfate + H2O <=> Heparan sulfate + G13034 (R07811, EC 3.2.1.166). Catalysed by heparanase: 140989823.
* (GlcA)2 (GlcNAc)2 (S)2 => (GlcA)2 (GlcNAc)1 (S)2. G13038 + H2O <=> G13039 + N-Acetyl-D-glucosamine (R07816, EC 3.2.1.50). Catalysed by alpha-N-acetylglucosaminidase: 140973507.
